Organism: Cardamine hirsuta
Source: MapMan bin assignment (PLAZA 5.0)

Genes assigned to this bin (1):
- CARHR280630

MapMan bin: Photosynthesis > photophosphorylation > photosystem II > photosynthetic acclimation > non-photochemical quenching (NPQ) > qE/qZ-type quenching > xanthophyll cycle > zeaxanthin epoxidase (ZEP)
Identifier: 1.1.1.5.3.1.2.2
Parent bin: Photosynthesis > photophosphorylation > photosystem II > photosynthetic acclimation > non-photochemical quenching (NPQ) > qE/qZ-type quenching > xanthophyll cycle
